Organism: Mus musculus (translated from human by orthology)
Evidence: text mining, prediction, high-throughput screens or automatic expansion of pathway diagrams; not curated as such by hand

Text-mined or predicted regulation:
Csnk2a2 (Casein kinase II subunit alpha') acts on [this gene product] [NetworKIN; PMID 17570479]
Ins1 (Insulin-1) acts on [this gene product] [REACH; PMID 27040916]
Ins2 (Insulin-2) acts on [this gene product] [REACH; PMID 27040916]
Prkca acts on [this gene product] [NetworKIN; PMID 17570479]
Transcription factors without a cited paper, each regulates transcription of [this gene product]: Atf3, Cebpb, Tbp [ENCODE-proximal]; Atf4 [ARACNe-GTEx, ReMap, DoRothEA confidence C]; Cebpa, Ctcf, Ets1, Foxa1, Gata3, Prdm14, Stat1 [PAZAR, DoRothEA confidence D]; E2f4 [ARACNe-GTEx, PAZAR, DoRothEA confidence D]; Six5 [ENCODE-proximal, ReMap, DoRothEA confidence D]; Thap11 [HOCOMOCO, ReMap, DoRothEA confidence C]
Phosphorylation at Ser2 by Csnk2a2 [KEA; PMID 17570479]; Ins1 [REACH; PMID 27040916]; Ins2 [REACH; PMID 27040916]
Phosphorylation at Ser13 by Prkca [KEA; PMID 17570479]

Target: Eif2s2
Identifier: Q99L45
Protein name: Eukaryotic translation initiation factor 2 subunit 2